Organism: Fructilactobacillus florum 8D. Proteins placed by automatic annotation (unreviewed entries).

Sub-pathway: D-ribose 5-phosphate from D-ribulose 5-phosphate (non-oxidative stage)
Step 1 of 1: ribose-5-phosphate isomerase (EC 5.3.1.6). Genes: rpiA (B808_747, W9EG67)
  aldehydo-D-ribose 5-phosphate = D-ribulose 5-phosphate [RHEA:14657]

Sub-pathway: D-ribulose 5-phosphate from D-glucose 6-phosphate (oxidative stage)
Step 1 of 3: glucose-6-phosphate dehydrogenase (NADP(+)) (EC 1.1.1.49); glucose-6-phosphate dehydrogenase [NAD(P)(+)] (EC 1.1.1.363). Genes: zwf (B808_54, W9EIA2)
  D-glucose 6-phosphate + NADP(+) = 6-phospho-D-glucono-1,5-lactone + NADPH + H(+) [RHEA:15841]
Step 3 of 3: phosphogluconate dehydrogenase (NADP(+)-dependent, decarboxylating) (EC 1.1.1.44). Genes: B808_53 (W9EJ29)
  6-phospho-D-gluconate + NADP(+) = D-ribulose 5-phosphate + CO2 + NADPH [RHEA:10116]

Pathway: pentose phosphate pathway (carbohydrate degradation) in Fructilactobacillus florum 8D.
